Phosphatidylglycerol biosynthesis in Tepidiphilus thermophilus

Class: Phospholipid metabolism. Proteins placed by automatic annotation (unreviewed entries).

Sub-pathway: phosphatidylglycerol from CDP-diacylglycerol
Step 2 of 2: phosphatidylglycerophosphatase (EC 3.1.3.27). Genes: Ga0061068_10959 (A0A0K6IWY9)
  a 1,2-diacyl-sn-glycero-3-phospho-(1'-sn-glycero-3'-phosphate) + H2O = a 1,2-diacyl-sn-glycero-3-phospho-(1'-sn-glycerol) + phosphate [RHEA:33751]
